Prubens (Penicillium-GEMs): Reactions with no subsystem (part 4 of 5)
Organism: Penicillium rubens
1016 reactions and 772 genes.

- alpha-D-glucopyranose + ATP → alpha-D-glucose 6-phosphate + ADP in the CCO-CYTOSOL. ATP:alpha-D-glucose 6-phosphotransferase, encoded by N7525_005393 or N7525_005392.
- alpha-D-glucose 6-phosphate → 1D-myo-inositol 3-monophosphate in the CCO-CYTOSOL. 1D-myo-inositol-3-phosphate lyase (isomerizing), encoded by N7525_003896.
- alpha-D-glucopyranose 1-phosphate ⇌ alpha-D-glucose 6-phosphate in the CCO-CYTOSOL. alpha-D-glucose 1-phosphate 1,6-phosphomutase, encoded by PCH_Pc18g01390.
- alpha-D-glucose 6-phosphate + NADP+ → NADPH + 6-phospho D-glucono-1,5-lactone in the CCO-CYTOSOL. glucose-6-phosphate 1-dehydrogenase, encoded by PCH_Pc20g03310 or PCH_Pc20g03330.
- alpha-D-glucose 6-phosphate ⇌ beta-D-fructofuranose 6-phosphate in the CCO-CYTOSOL. alpha-D-glucose 6-phosphate ketol-isomerase, encoded by N7525_004388.
- L-glutamine + beta-D-fructofuranose 6-phosphate → alpha-D-glucosamine 6-phosphate + L-glutamate in the CCO-CYTOSOL. glucosamine-fructose-6-phosphate aminotransferase, encoded by gfa1.
- beta-D-fructofuranose 6-phosphate ⇌ beta-D-glucose 6-phosphate in the CCO-CYTOSOL. beta-D-glucose 6-phosphate ketol-isomerase, encoded by N7525_004388.
- (3R,5S)-1-pyrroline-3-hydroxy-5-carboxylate + NADH → NAD+ + trans-4-hydroxy-L-proline in the CCO-CYTOSOL. trans-4-hydroxy-L-proline:NAD+ 5-oxidoreductase, encoded by N7525_010868.
- a 5'-(N7-methyl 5'-triphosphoguanosine)-(purine-ribonucleotide)-[mRNA] + H2O ⇌ N7-methylguanosine 5'-phosphate + a 5'-diphospho-purine-[mRNA] + 2 H+ in the CCO-CYTOSOL. no name RXN-12826, encoded by PCH_Pc22g08720.
- H2O + a uracil in DNA → uracil + an apyrimidinic site in DNA in the CCO-CYTOSOL. no name ENZRXN-2003, encoded by N7525_007707.
- L-carnitine + lauroyl-CoA ⇌ coenzyme A + lauroylcarnitine in the CCO-MIT-LUM. carnitine O-acetyltransferase, encoded by N7525_009872.
- L-isoleucine + ATP + transfer RNA → an L-isoleucyl-[tRNAile] + diphosphate + AMP in the CCO-MIT-LUM. L-isoleucine:tRNA(Ile) ligase (AMP-forming), encoded by N7525_007919.
- L-asparagine + H2O → ammonium + L-aspartate in the CCO-CYTOSOL. no name ASPARAGHYDA-ENZRXN, encoded by PCH_Pc12g09000 or PCH_Pc12g09010 or N7525_008903.
- oxygen + H2O + L-aspartate → hydrogen peroxide + ammonia + oxaloacetate in the CCO-CYTOSOL. L-aspartic acid:oxygen oxidoreductase (deaminating), encoded by N7525_009889.
- ATP + L-aspartate + transfer RNA → an L-aspartyl-[tRNAAsn] + AMP + diphosphate in the CCO-CYTOSOL. L-aspartate:tRNA(Asp) ligase (AMP-forming), encoded by PCH_Pc12g16540 or PCH_Pc18g00060.
- 2 H+ + superoxide → oxygen + hydrogen peroxide in the CCO-CYTOSOL. no name ENZRXN-13451, encoded by N7525_010439 or sod2.
- 2 S-adenosyl-L-methionine + a guanine26 in tRNA → 2 H+ + 2 S-adenosyl-L-homocysteine + an N2dimethylguanine26 in tRNA in the CCO-CYTOSOL. no name ENZRXN-19194, encoded by PCH_Pc14g00720.
- ATP + keto-D-fructose → ADP + beta-D-fructofuranose 6-phosphate in the CCO-CYTOSOL. ATP:D-fructose 6-phosphotransferase, encoded by N7525_005393 or N7525_005392.
- H2O + N8-acetylspermidine + oxygen → propane-1,3-diamine + 4-acetamidobutanal + hydrogen peroxide in the CCO-CYTOSOL. no name ENZRXN-16793, encoded by PCH_Pc12g08750 or PCH_Pc18g02250.
- H2O + N,N'-diacetylchitobiose → beta-D-glucosaminyl-(1rarr4)-N-acetyl-D-glucosamine + acetate in the CCO-CYTOSOL. no name ENZRXN-19696, encoded by PCH_Pc22g12060.
- dUMP + H2O → phosphate + 2'-deoxyuridine in the CCO-CYTOSOL. no name ENZRXN0-7653, encoded by PCH_Pc22g00310 or N7525_006150.
- a 5'-half-tRNA molecule with a 2',3'-cyclic phosphate end + H2O + 2 ATP + a 3'-half-tRNA molecule with a 5'-OH end → ADP + diphosphate + 2 H+ + a 2'-phospho-[ligated tRNA] + AMP in the CCO-CYTOSOL. no name ENZRXN-18591, encoded by N7525_011313.
- H2O + UMP → phosphate + uridine in the CCO-PERI-BAC. no name ENZRXN0-7726, encoded by PCH_Pc22g00310 or N7525_006150.
- a 5-L-glutamyl-[peptide] + an amino acid ⇌ a peptide + a 5-L-glutamyl-amino acid in the CCO-PERI-BAC. no name ENZRXN66-2528, encoded by N7525_007519.
- isethionate + FMNH2 + oxygen → glycolaldehyde + 2 H+ + H2O + sulfite + FMN in the CCO-CYTOSOL. no name ENZRXN-20418, encoded by PCH_Pc16g05740.
- H2O + FMN → riboflavin + phosphate in the CCO-CYTOSOL. no name ENZRXN0-6265, encoded by N7525_005255.
- NADPH + phenoxyacetate + oxygen → NADP+ + 4-hydroxyphenoxyacetate + H2O in the CCO-CYTOSOL. phenoxyacetate 4-hydroxylase, encoded by N7525_003812 or N7525_011503.
- a peptide with N-terminal L-glutamine ⇌ a peptide with N-terminal 5-oxo-L-proline + ammonium in the CCO-CYTOSOL. no name GLUTAMINYL-PEPTIDE-CYCLOTRANSFERASE-RXN, encoded by N7525_003365.
- H2O + 3-phospho-L-serine → phosphate + L-serine in the CCO-CYTOSOL. no name ENZRXN66-18789, encoded by PCH_Pc20g03210.
- ATP + transfer RNA + L-isoleucine → diphosphate + an L-isoleucyl-[tRNAile] + AMP in the CCO-CYTOSOL. L-isoleucine:tRNA(Ile) ligase (AMP-forming), encoded by N7525_010546.
- 2 hydrogen peroxide → 2 H2O + oxygen in the CCO-CYTOSOL. hydrogen-peroxide:hydrogen-peroxide oxidoreductase, encoded by PCH_Pc13g06280 or N7525_003534 or catA.
- 3-aci-nitropropanoate + H2O + oxygen → 3-oxopropanoate + hydrogen peroxide + nitrite in the CCO-CYTOSOL. no name _3-ACI-NITROPROPANOATE-OXIDASE-RXN, encoded by N7525_004412.
- 3 NADPH + nitrite → ammonia + 3 NADP+ + 2 H2O in the CCO-CYTOSOL. ammonium-hydroxide:NADP+ oxidoreductase, encoded by niiA.
- nitrite + 2 H+ + a reduced c-type cytochrome → H2O + nitric oxide + an oxidized c-type cytochrome in the CCO-CYTOSOL. no name ENZRXN-20915, encoded by PCH_Pc22g03890.
- H2O + a mitochondrial preprotein including a mitochondrial targeting sequence → a peptide + a processed mitochondrial protein in the CCO-CYTOSOL. no name ENZRXN-19298, encoded by (N7525_010487) and (N7525_003103).
- H2O + diphosphate → phosphate + H+ in the CCO-CYTOSOL. no name INORGPYROPHOSPHAT-ENZRXN, encoded by ipp1.
- heptadecanoyl-CoA + L-carnitine ⇌ heptadecanoylcarnitine + coenzyme A in the CCO-MIT-LUM. carnitine O-acetyltransferase, encoded by N7525_009872.
- all-trans-retinyl palmitate + H2O → H+ + palmitate + a retinol in the CCO-CYTOSOL. retinyl-palmitate esterase, encoded by PCH_Pc13g15360 or PCH_Pc13g15690 or N7525_011568 or PCH_Pc18g02460 or PCH_Pc21g11170 or PCH_Pc21g13140 or PCH_Pc21g21540.
- 2-deoxy-D-ribose 5-phosphate → acetaldehyde + D-glyceraldehyde 3-phosphate in the CCO-CYTOSOL. no name ENZRXN-2961, encoded by PCH_Pc20g03170.
- N-methyl-L-tryptophan + oxygen + H2O → L-tryptophan + hydrogen peroxide + formaldehyde in the CCO-CYTOSOL. no name SARCOX-ENZRXN, encoded by N7525_000672 or PCH_Pc20g10700.
- ATP + L-tryptophan + transfer RNA → AMP + diphosphate + an L-tryptophanyl-[tRNAtrp] in the CCO-CYTOSOL. L-tryptophan -tRNA(Trp) ligase (AMP-forming), encoded by N7525_008971.
- a [glycine-cleavage complex H protein] N6-lipoyl-L-lysine + glycine → CO2 mitochondrial + a [glycine-cleavage complex H protein] N6-aminomethyldihydrolipoyl-L-lysine in the CCO-MIT-LUM. glycine:lipoylprotein oxidoreductase (decarboxylating and acceptor-aminomethylating), encoded by N7525_000039.
- S-adenosyl-L-methionine + a cytosine32 in tRNAthr → S-adenosyl-L-homocysteine + an N3-methylcytosine32 in tRNAthr in the CCO-CYTOSOL. S-adenosyl-L-methionine:tRNAThr (cytosine32-N3)-methyltransferase, encoded by PCH_Pc18g05620.
- H2O + a polypeptide → a tripeptide + a peptide in the CCO-CYTOSOL. no name _3.4.14.9-RXN, encoded by N7525_001143 or N7525_008833.
- UDP-alpha-D-glucose + cholesterol → UDP + cholesteryl-beta-D-glucoside + H+ in the CCO-CYTOSOL. UDP-glucose:sterol 3-O-beta-D-glucosyltransferase, encoded by PCH_Pc12g02160 or PCH_Pc12g02420 or N7525_010585 or PCH_Pc20g13970.
- a [protein]-N6-D-psicosyl-L-lysine + ATP ⇌ ADP + a [protein]-N6-(O3)-phospho-D-psicosyl-L-lysine + H+ in the CCO-CYTOSOL. no name ENZRXN-18496, encoded by PCH_Pc20g14050 or N7525_005166.
- ATP + AMP → 2 ADP in the CCO-CYTOSOL. no name ENZRXNT9-2221, encoded by adk1.
- (S)-1-pyrroline-5-carboxylate + NADPH → L-proline + NADP+ in the CCO-CYTOSOL. L-proline:NADP+ 5-oxidoreductase, encoded by N7525_010868.
- L-proline + transfer RNA + ATP → AMP + an L-prolyl-[tRNApro] + diphosphate in the CCO-CYTOSOL. L-proline:tRNA(Pro) ligase (AMP-forming), encoded by N7525_010996.
- oxygen + H2O + an aliphatic amine → ammonium + an aldehyde + hydrogen peroxide in the CCO-CYTOSOL. Aliphatic-amine oxidase, encoded by N7525_004613.
- an aldehyde + H2O + NAD+ → 2 H+ + NADH + a carboxylate in the CCO-CYTOSOL. no name ENZRXN66-2201, encoded by N7525_010133 or N7525_000106 or PCH_Pc14g01080 or PCH_Pc18g02760 or PCH_Pc20g11160 or PCH_Pc21g22810 or PCH_Pc22g17230.
- a 2-oxo carboxylate + H+ ⇌ an aldehyde + CO2 in the CCO-CYTOSOL. no name ENZRXN-19500, encoded by N7525_003246.
- [a DNA-directed RNA-polymerase] + ATP ⇌ ADP + phospho-[DNA-directed RNA-polymerase] in the CCO-CYTOSOL. no name RNA-POLYMERASE-SUBUNIT-KINASE-RXN, encoded by PCH_Pc13g15460 or PCH_Pc20g00540.
- 3 isopentenyl diphosphate + (2E,6E)-farnesyl diphosphate ⇌ 3 diphosphate + ALL-TRANS-HEXAPRENYL-DIPHOSPHATE_CCO-CYTOSOL in the CCO-CYTOSOL. no name ENZRXN-22135, encoded by N7525_009212.
- NAD+ + ATP → NADP+ + ADP in the CCO-CYTOSOL. ATP:NAD+ 2apos-phosphotransferase, encoded by PCH_Pc20g05800.
- (E)-indol-3-ylacetaldoxime → H2O + indole-3-acetonitrile in the CCO-CYTOSOL. no name ENZRXN-18146, encoded by N7525_005499.
- a mRNA with poly(A) tail + H2O → an mRNA + AMP in the CCO-CYTOSOL. no name _3.1.13.4-RXN, encoded by PCH_Pc12g10700.
- NADPH + quinine + oxygen + H+ → H2O + 3-hydroxyquinine + NADP+ in the CCO-CYTOSOL. no name ENZRXN66-3644, encoded by PCH_Pc16g14640.
- H2O + a glycogen → alpha-D-glucopyranose in the CCO-EXTRACELLULAR. 1,4-alpha-D-glucan glucohydrolase, encoded by PCH_Pc21g10550.
- an L-1-phosphatidyl-sn-glycerol + H2O → sn-glycerol 3-phosphate + a 1,2-diacyl-sn-glycerol in the CCO-CYTOSOL. phosphatidylglycerol cholinephosphohydrolase, encoded by N7525_000015.
- a cytosine32 in tRNASer + S-adenosyl-L-methionine → an N3-methylcytosine32 in tRNASer + S-adenosyl-L-homocysteine in the CCO-CYTOSOL. no name RXN-13999, encoded by PCH_Pc18g05620.
- H+ + Folates + NADPH ⇌ dhf + NADP+ in the CCO-MIT-LUM. no name ENZRXN-18357, no gene assigned.
- H2O + dGMP → 2'-deoxyguanosine + phosphate in the CCO-PERI-BAC. no name ENZRXN0-7734, encoded by PCH_Pc22g00310 or N7525_006150.
- H2O + CMP → cytidine + phosphate in the CCO-CYTOSOL. no name ENZRXN0-7730, encoded by PCH_Pc22g00310 or N7525_006150.
- coenzyme A + arachidate + ATP → diphosphate + AMP + icosanoyl-CoA in the CCO-PERI-BAC. long-chain-fatty-acid--CoA ligase 2, encoded by PCH_Pc20g10840.
- icosanoyl-CoA + oxygen → hydrogen peroxide + trans-C20-2-enoyl-CoA in the CCO-PERI-BAC. peroxisomal fatty-acyl coenzyme A oxidase, encoded by PCH_Pc13g14410 or N7525_008633.
- trans-C20-2-enoyl-CoA + H2O → 3-hydroxyicosanoyl-CoA in the CCO-PERI-BAC. enoyl-CoA hydratase, encoded by N7525_003890.
- NAD+ + 3-hydroxyicosanoyl-CoA → 3-oxoicosanoyl-CoA + NADH in the CCO-PERI-BAC. 3-hydroxyacyl-CoA dehydrogenase, encoded by N7525_006158.
- coenzyme A + 3-oxoicosanoyl-CoA → acetyl-CoA + stearoyl-CoA in the CCO-PERI-BAC. acetyl-CoA C-acyltransferase, encoded by kat1 or N7525_009982.
- stearoyl-CoA + oxygen → trans-octadec-2-enoyl-CoA + hydrogen peroxide in the CCO-PERI-BAC. peroxisomal fatty-acyl coenzyme A oxidase, encoded by PCH_Pc13g14410 or N7525_008633.
- trans-octadec-2-enoyl-CoA + H2O → (S)-3-hydroxy-stearoyl-CoA in the CCO-PERI-BAC. enoyl-CoA hydratase, encoded by N7525_003890.
- NAD+ + (S)-3-hydroxy-stearoyl-CoA → NADH + 3-oxo-stearoyl-CoA in the CCO-PERI-BAC. 3-hydroxyacyl-CoA dehydrogenase, encoded by N7525_006158.
- 3-oxo-stearoyl-CoA + coenzyme A → acetyl-CoA + palmitoyl-CoA in the CCO-PERI-BAC. acetyl-CoA C-acyltransferase, encoded by kat1 or N7525_009982.
- palmitoyl-CoA + oxygen → hydrogen peroxide + trans-hexadec-2-enoyl-CoA in the CCO-PERI-BAC. peroxisomal fatty-acyl coenzyme A oxidase, encoded by PCH_Pc13g14410 or N7525_008633.
- CMP + H2O → phosphate + cytidine in the CCO-PERI-BAC. no name ENZRXN0-7730, encoded by PCH_Pc22g00310 or N7525_006150.
- melibiose + H2O → alpha-D-glucopyranose + beta-D-galactose in the CCO-CYTOSOL. melibiose galactohydrolase, encoded by N7525_006509.
- NADPH + beta-D-galactose ⇌ galactitol + NADP+ in the CCO-CYTOSOL. galactitol:NADP+ 1-oxidoreductase, encoded by N7525_006295.
- oxygen + beta-D-galactose + H2O → D-galactonate + hydrogen peroxide in the CCO-CYTOSOL. D-galactose:oxygen 6-oxidoreductase, encoded by PCH_Pc21g18600 or N7525_006251.
- CO2 + propanoyl-CoA + ATP + H2O → ADP + (S)-methylmalonyl-CoA + phosphate in the CCO-CYTOSOL. propanoyl-CoA:carbon-dioxide ligase (ADP-forming), encoded by N7525_004860.
- an alpha-D-mannoside + H2O → a non glycosylated sugar acceptor + alpha-D-mannopyranose in the CCO-CYTOSOL. no name ENZRXN66-4410, encoded by PCH_Pc20g06780.
- H+ + trans-cinnamate ⇌ CO2 + styrene in the CCO-CYTOSOL. no name ENZRXN-23591, encoded by N7525_005872.
- N-acetyl-beta-neuraminate → pyruvate + N-acetyl-beta-D-mannosamine in the CCO-CYTOSOL. no name ENZRXN-22535, encoded by PCH_Pc22g19290.
- an L-1-phosphatidyl-inositol + H2O → 1D-myo-inositol 1-monophosphate + a 1,2-diacyl-sn-glycerol in the CCO-CYTOSOL. 1-phosphatidyl-D-myo-inositol inositolphosphohydrolase, encoded by N7525_000015.
- transfer RNA + ATP + L-glutamine → AMP + an L-glutaminyl-[tRNAgln] + diphosphate in the CCO-CYTOSOL. L-glutamine:tRNA(Gln) ligase (AMP-forming), encoded by N7525_000250.
- ATP + a [protein]-L-serine ⇌ a protein L-serine phosphate + ADP + H+ in the CCO-CYTOSOL. no name ENZRXN66-5097, encoded by PCH_Pc13g07030 or PCH_Pc20g05590.
- ATP + a [mitogen-activated protein kinase]-L-tyrosine ⇌ H+ + a [mitogen-activated protein kinase] L-tyrosine phosphate + ADP in the CCO-CYTOSOL. no name RXN-16317, encoded by PCH_Pc13g02340 or PCH_Pc16g13300 or PCH_Pc20g08070.
- alpha,alpha-trehalose + H2O → 2 D-glucopyranose in the CCO-CYTOSOL. alpha,alpha-trehalose glucohydrolase, encoded by N7525_005847.
- (3S)-3-hydroxy-L-arginine ⇌ H+ + H2O + (2S,3R)-capreo-mycidine 5 in the CCO-CYTOSOL. no name RXN-14636, encoded by PCH_Pc18g05720 or N7525_009579.
- H2O + dAMP → 2'-deoxyadenosine + phosphate in the CCO-PERI-BAC. no name ENZRXN0-7737, encoded by PCH_Pc22g00310 or N7525_006150.
- carboxyphosphonoenolpyruvate + H+ ⇌ phosphinopyruvate + CO2 in the CCO-CYTOSOL. no name _2.7.8.23-RXN, encoded by N7525_006569.
- ATP + [tyrosine-3-monooxygenase] ⇌ ADP + phosphorylated [tyrosine-3-monooxygenase] in the CCO-CYTOSOL. no name _2.7.11.6-RXN, encoded by PCH_Pc21g04360 or PCH_Pc21g14960.
- H+ + H2O + 5-fluorocytosine ⇌ 5-fluorouracil + ammonium in the CCO-CYTOSOL. no name ENZRXN-21364, encoded by N7525_010742.
- NADP+ + (S)-benzoin ⇌ NADPH + benzil + H+ in the CCO-CYTOSOL. no name ENZRXN-19865, encoded by N7525_010566.
- H2O + 2,3-diaminopropanoate → 2 ammonium + pyruvate in the CCO-CYTOSOL. no name ENZRXN0-2002, encoded by N7525_005567.
- transfer RNA + ATP + L-tryptophan → AMP + diphosphate + an L-tryptophanyl-[tRNAtrp] in the CCO-MIT-LUM. L-tryptophan:tRNA(Trp) ligase (AMP-forming), encoded by N7525_002053 or PCH_Pc12g04630.
- a 2-methoxy-6-all-trans-polyprenyl-1,4-benzoquinol + S-adenosyl-L-methionine → a 6-methoxy-3-methyl-2-all-trans-polyprenyl-1,4-benzoquinol + H+ + S-adenosyl-L-homocysteine in the CCO-CYTOSOL. no name RXN-11754, encoded by N7525_001695.
- H2O + RNase R degradation substrate RNA → a nucleoside 5'-monophosphate + a diribonucleotide in the CCO-CYTOSOL. no name ENZRXN0-3101, encoded by ssdA or PCH_Pc22g05390.
- H2O + L-threonine + NAD+ → acetate + glycine + NADH in the CCO-CYTOSOL. threonine dehydrogenase, encoded by PCH_Pc16g08460.
- N1-acetylspermine + H2O + oxygen → N-(3-acetamidopropyl)-4-aminobutanal + propane-1,3-diamine + hydrogen peroxide in the CCO-CYTOSOL. no name ENZRXN-16491, encoded by PCH_Pc12g08750 or PCH_Pc18g02250.
- H2O + (Z)-2-methylureidoacrylate peracid ⇌ (Z)-2-methyl-peroxyaminoacrylate + H+ + carbamate in the CCO-CYTOSOL. peroxyureidoacrylate/ureidoacrylate amidohydrolase, encoded by N7525_003763.
- (S)-3-chloro-1-phenyl-1-propanol + NADP+ ⇌ 3-chloro-1-phenyl-1-propanone + NADPH + H+ in the CCO-CYTOSOL. no name ENZRXN-21881, encoded by N7525_000022 or N7525_006482 or N7525_004318.
- UDP-alpha-D-glucose + a dolichyl phosphate → UDP + a dolichyl beta-D-glucosyl phosphate in the CCO-CYTOSOL. no name ENZRXN-7442, encoded by N7525_004779.
- uridine2552 in 23S rRNA + S-adenosyl-L-methionine → H+ + S-adenosyl-L-homocysteine + a 2'-O-methyluridine2552 in 23S rRNA in the CCO-CYTOSOL. no name ENZRXN0-4261, encoded by PCH_Pc21g07220 or PCH_Pc21g11390.
- (S)-dihydroorotate + O2 mitochondrial ⇌ hydrogen peroxide + orotate in the CCO-MIT-LUM. (S)-dihydroorotate:oxygen oxidoreductase, encoded by N7525_004233.
- H2O + FMN → riboflavin + phosphate in the CCO-PERI-BAC. no name ENZRXN0-6265, encoded by N7525_005255.
- ATP + an N6-L-threonylcarbamoyladenine37 in tRNA ⇌ ADP + phosphate + H+ + a cyclic N6-L-threonylcarbamoyladenosine 37 in tRNA in the CCO-CYTOSOL. no name ENZRXN0-7867, encoded by PCH_Pc22g16600.
- an L-1-phosphatidyl-inositol + ATP → a 1-phosphatidyl-1D-myo-inositol 3-phosphate + ADP in the CCO-CYTOSOL. ATP:1-phosphatidyl-1D-myo-inositol 3-phosphotransferase, encoded by PCH_Pc21g00590.
- FAD + icosanoyl-CoA → FADH2 + trans-C20-2-enoyl-CoA in the CCO-MIT-LUM. acyl-CoA dehydrogenase, encoded by N7525_006642 or N7525_006634 or pex12.
- maltotriose + H2O → alpha-D-glucopyranose + maltose in the CCO-CYTOSOL. maltose glucohydrolase, encoded by PCH_Pc21g22730.
- H2O + maltose → 2 alpha-D-glucopyranose in the CCO-CYTOSOL. maltose glucohydrolase, encoded by PCH_Pc21g22730.
- maltose + maltotriose → beta-D-glucopyranose + maltotetraose in the CCO-CYTOSOL. amylo-1,6-glucosidase, encoded by PCH_Pc22g22120.
- alpha,alpha-trehalose ⇌ maltose in the CCO-CYTOSOL. maltose alpha-D-glucosylmutase, encoded by ccg9.
- NAD+ + L-proline → (S)-1-pyrroline-5-carboxylate + NADH in the CCO-MIT-LUM. proline dehydrogenase, encoded by PCH_Pc21g19930.
- H2O + chitin → acetate + chitosan in the CCO-CYTOSOL. chitin amidohydrolase, encoded by PCH_Pc20g02200.
- H2O + oxygen + dimethylglycine → hydrogen peroxide + formaldehyde + sarcosine in the CCO-CYTOSOL. no name DIMETHYLGLYCINE-OXIDASE-RXN, encoded by N7525_003723.
- L-allo-threonine + NADP+ → NADPH + L-2-amino-3-oxobutanoate + H+ in the CCO-CYTOSOL. no name ENZRXN-23274, encoded by PCH_Pc21g05900.
- no name D-arabinofuranose + NADPH → D-arabitol + NADP+ in the CCO-CYTOSOL. aldehyde reductase, encoded by N7525_006295.
- L-glutamine + ATP + transfer RNA → an L-glutaminyl-[tRNAgln] + diphosphate + AMP in the CCO-MIT-LUM. L-glutamine:tRNA(Gln) ligase (AMP-forming), encoded by N7525_003207.
- a monoamide of a dicarboxylate + H2O ⇌ a dicarboxylate + ammonium in the CCO-CYTOSOL. no name OMEGA-AMIDASE-RXN, encoded by N7525_010250 or N7525_006043.
- NADPH + episterol + oxygen → 2 H2O + ergosta-5,7,24(28)-trien-3beta-ol + NADP+ in the CCO-CYTOSOL. C-4 methyl sterol oxidase, encoded by PCH_Pc13g05570 or PCH_Pc21g21280.
- UDP-alpha-D-glucuronate → UDP + a beta-D-glucuronoside in the CCO-CYTOSOL. UDP-glucuronosyltransferase, encoded by N7525_009072.
- a beta-D-glucuronoside → D-glucopyranuronate in the CCO-CYTOSOL. beta-glucuronidase, encoded by N7525_011098.
- cellobiono-1,5-lactone ⇌ beta-D-cellobiose + oxygen in the CCO-CYTOSOL. cellobiose dehydrogenase, encoded by PCH_Pc20g15200 or PCH_Pc20g15210.
- H2O + beta-D-cellobiose → 2 beta-D-glucopyranose in the CCO-CYTOSOL. beta-glucosidase, encoded by PCH_Pc06g01340 or PCH_Pc22g14710.
- NADPH + albendazole + oxygen + H+ → H2O + NADP+ + albendazole s-oxide in the CCO-CYTOSOL. no name ENZRXN66-6277, encoded by PCH_Pc16g14640.
- alpha-lactose + H2O → beta-D-galactose + alpha-D-glucopyranose in the CCO-CYTOSOL. lactose galactohydrolase, encoded by PCH_Pc06g00600 or N7525_000151 or PCH_Pc16g12750 or PCH_Pc21g09530.
- blasticidin S + H+ + H2O ⇌ ammonium + deaminohydroxyblasticidin S in the CCO-CYTOSOL. no name BLASTICIDIN-S-DEAMINASE-RXN, encoded by N7525_009717.
- 4 H+ + 4 L-ascorbate + oxygen → 2 H2O + 4 monodehydroascorbate radical in the CCO-CYTOSOL. no name ENZRXN-5281, encoded by N7525_008221.
- thiosulfate + hydrogen cyanide → thiocyanate + sulfite + 2 H+ in the CCO-PERI-BAC. no name ENZRXN-13016, encoded by PCH_Pc21g13770.
- a polyphosphate + H2O ⇌ an oligophosphate in the CCO-CYTOSOL. no name ENDOPOLYPHOSPHATASE-RXN, encoded by N7525_003310.
- S-adenosyl-L-methionine + adenine2142 in 25S rRNA → N1-methyladenine2142 in 25S rRNA + S-adenosyl-L-homocysteine + H+ in the CCO-CYTOSOL. no name RXN-14549, encoded by N7525_008529.
- NADP+ + no name D-arabinofuranose → NADPH + D-arabinono-1,4-lactone in the CCO-CYTOSOL. D-arabinose:NADP+ 1-oxidoreductase, encoded by N7525_002088.
- a uracil2634 in 25S rRNA + S-adenosyl-L-methionine → H+ + S-adenosyl-L-homocysteine + an N3-methyluracil2634 in 25S rRNA in the CCO-CYTOSOL. no name ENZRXN3O-11524, encoded by PCH_Pc20g00770.
- transfer RNA + ATP + L-asparagine → AMP + diphosphate + an L-asparaginyl-[tRNAasn] in the CCO-MIT-LUM. L-asparagine:tRNA(Asn) ligase (AMP-forming), encoded by N7525_001025 or PCH_Pc12g15920.
- alpha,alpha-trehalose + H2O → beta-D-glucopyranose + alpha-D-glucopyranose in the CCO-CYTOSOL. no name TREHALAPERI-ENZRXN, encoded by N7525_005847.
- palmitoyl-CoA + a [protein]-L-cysteine → a [protein]-S-palmitoyl-L-cysteine + coenzyme A in the CCO-CYTOSOL. no name RXN-14554, encoded by PCH_Pc12g02230 or N7525_003634 or erf2 or N7525_006666.
- a 5,10-methylene-tetrahydrofolate + dUMP → dTMP + 7,8-dihydrofolate monoglutamate in the CCO-CYTOSOL. 5,10-methylenetetrahydrofolate:dUMP C-methyltransferase, encoded by N7525_003519.
- H2O + pyrazinamide → pyrazine-2-carboxylate + ammonium in the CCO-CYTOSOL. no name PYRAZIN-ENZRXN, encoded by N7525_000499.
- H2O + a peptide with an N-terminal D-amino acid → a D-amino acid + H+ + a peptide in the CCO-CYTOSOL. no name _3.4.11.19-RXN, encoded by PCH_Pc15g00200.
- oxygen + H2O + a D-amino acid → ammonium + a 2-oxo carboxylate + hydrogen peroxide in the CCO-CYTOSOL. no name ENZRXN-15924, encoded by N7525_007039.
- S-adenosyl-L-methionine + an 18S rRNA pseudouridine1191 → an 18S rRNA N1-methylpseudouridine1191 + H+ + S-adenosyl-L-homocysteine in the CCO-CYTOSOL. no name RXN-13327, encoded by N7525_009225.
- NAD+ + H2O → beta-nicotinamide D-ribonucleotide + 2 H+ + AMP in the CCO-PERI-BAC. no name ENZRXN-13394, encoded by N7525_008136.
- D-Apiitol + NAD+ ⇌ D-apiose + NADH + H+ in the CCO-CYTOSOL. no name APIOSE-1-REDUCTASE-RXN, encoded by N7525_005664.
- lauroyl-CoA + FAD → trans-dodec-2-enoyl-CoA + FADH2 in the CCO-MIT-LUM. acyl-CoA dehydrogenase, encoded by N7525_006642 or N7525_006634 or pex12.
- ATP + L-tyrosine + detyrosinated alpha-tubulin → ADP + phosphate + alpha-tubulin in the CCO-CYTOSOL. no name _6.3.2.25-RXN, encoded by N7525_003132.
- NADH + ATP → ADP + NADPH in the CCO-MIT-LUM. ATP:NADH 2apos-phosphotransferase, encoded by PCH_Pc20g00980 or PCH_Pc20g00990.
- cocaine + H2O → methanol + H+ + benzoylecgonine in the CCO-CYTOSOL. no name ENZRXN-20432, encoded by PCH_Pc13g15360 or PCH_Pc13g15690 or N7525_011568 or PCH_Pc18g02460 or PCH_Pc21g11170 or PCH_Pc21g13140 or PCH_Pc21g21540.
- H2O + Glc3Man9GlcNAc2 → D-glucopyranose + Glc2Man9GlcNAc2 in the CCO-CYTOSOL. no name ENZRXN-19707, encoded by cwh41.
- 2 hydrogen peroxide → oxygen + 2 H2O in the CCO-PERI-BAC. hydrogen-peroxide:hydrogen-peroxide oxidoreductase, encoded by PCH_Pc22g21240.
- NAD+ + no name D-arabinofuranose → D-arabinono-1,4-lactone + NADH in the CCO-CYTOSOL. D-arabinose:NAD+ 1-oxidoreductase, encoded by N7525_002088.
- a palmitoylated protein + H2O → palmitate + a protein in the CCO-CYTOSOL. no name _3.1.2.22-RXN, encoded by N7525_002491.
- a protein + H2O → a peptide in the CCO-CYTOSOL. no name _3.4.23.25-RXN, encoded by N7525_003211.
- a protein + H2O → a standard alpha amino acid + a peptide in the CCO-CYTOSOL. no name _3.4.11.22-RXN, encoded by PCH_Pc22g13950.
- a protein + an L-arginyl-[tRNAarg] → a tRNAarg + an N-terminal arginyl-[protein] in the CCO-CYTOSOL. no name ENZRXN66-1608, encoded by PCH_Pc12g07310.
- H2O + a protein → a peptide in the CCO-CYTOSOL. no name _3.4.24.39-RXN, encoded by mep20.
- H2O + a protein → a peptide in the CCO-CYTOSOL. no name _3.4.11.21-RXN, encoded by N7525_009093.
- a protein + H2O → a peptide in the CCO-CYTOSOL. no name _3.4.21.61-RXN, encoded by kexB.
- a protein + H2O → a peptide in the CCO-CYTOSOL. no name _3.4.25.1-RXN, encoded by pre9 or pup1 or pup2 or pre8 or pre5.
- H2O + a protein → a peptide in the CCO-CYTOSOL. no name _3.4.24.73-RXN, encoded by PCH_Pc22g06400.
- H2O + a protein → a peptide in the CCO-CYTOSOL. no name _3.4.23.19-RXN, encoded by N7525_010121 or N7525_011136.
- a protein + H2O → a peptide in the CCO-CYTOSOL. no name _3.4.24.11-RXN, encoded by PCH_Pc18g01570.
- a protein + H2O → a peptide in the CCO-CYTOSOL. no name _3.4.24.37-RXN, encoded by N7525_008593.
- H2O + a protein → a peptide in the CCO-CYTOSOL. no name ENZRXN0-4263, encoded by PCH_Pc20g13830 or N7525_007156.
- a protein + H2O → a peptide in the CCO-CYTOSOL. no name _3.4.24.15-RXN, encoded by N7525_008593.
- H2O + a protein → a peptide in the CCO-CYTOSOL. no name _3.4.23.18-RXN, encoded by N7525_006864.
- H2O + a protein → a peptide in the CCO-CYTOSOL. no name _3.4.21.63-RXN, encoded by PCH_Pc21g16970.
- H2O + a protein → a peptide in the CCO-CYTOSOL. no name _3.4.23.3-RXN, encoded by N7525_004527.
- a protein + H2O → a peptide in the CCO-CYTOSOL. no name _3.4.24.49-RXN, encoded by PCH_Pc22g06400.
- a protein + H2O → a peptide in the CCO-CYTOSOL. no name ENZRXN0-4564, encoded by ((PCH_Pc20g06920)) or ((PCH_Pc20g06920) and (PCH_Pc22g22080)).
- a protein + H2O → a peptide in the CCO-CYTOSOL. no name _3.4.23.27-RXN, encoded by N7525_001143 or N7525_008833 or PCH_Pc20g15570 or PCH_Pc22g19110.
- a protein + H2O → a peptide in the CCO-CYTOSOL. no name _3.4.23.1-RXN, encoded by N7525_004527.
- (2S,5S)-hexanediol + 2 NADP+ ⇌ 2 NADPH + 2 H+ + 2,5-hexanedione in the CCO-CYTOSOL. no name ENZRXN-21879, encoded by N7525_000022 or N7525_006482 or N7525_004318.
- 3 S-adenosyl-L-methionine + an N-terminal-(A/S)PK-[protein] → 3 H+ + an N terminal N,N,N-trimethyl-(A/S)PK-[protein] + 3 S-adenosyl-L-homocysteine in the CCO-CYTOSOL. no name ENZRXN-20209, encoded by N7525_006902.
- L-glutamine + 2-oxo-3-phenylpropanoate ⇌ 2-oxoglutaramate + L-phenylalanine in the CCO-CYTOSOL. no name ENZRXN-16787, encoded by N7525_005592.
- a RNA-DNA hybrid + H2O → DNA + a nucleoside 5'-monophosphate in the CCO-CYTOSOL. no name ENZRXN66-19860, encoded by N7525_002019.
- L-histidinol-phosphate + H2O → histidinol + phosphate in the CCO-CYTOSOL. no name ENZRXN0-7740, no gene assigned.
- 2 NAD+ + H2O + histidinol → 3 H+ + 2 NADH + L-histidine in the CCO-CYTOSOL. no name RXN-8001, encoded by N7525_010429.
- H2O + L-asparagine → L-aspartate + ammonium in the CCO-PERI-BAC. no name ASPARAGHYDA-ENZRXN, encoded by PCH_Pc12g09000 or PCH_Pc12g09010 or N7525_008903.
- a long-chain fatty acid + ATP + coenzyme A → AMP + diphosphate + a long-chain acyl-CoA in the CCO-CYTOSOL. no name ENZRXN-20246, encoded by N7525_001990.
- Fe2+ + protoporphyrin IX → 2 H+ + ferroheme b in the CCO-PERI-BAC. no name ENZRXN0-7211, encoded by N7525_004828.
- H+ + oxygen + NADPH + an aliphatic glucosinolate → an omega-(methylsulfinyl)-alkyl-glucosinolate + NADP+ + H2O in the CCO-CYTOSOL. no name ENZRXN-25248, encoded by PCH_Pc21g16030.
- a guanine9 in tRNA + S-adenosyl-L-methionine → an N1-methylguanine9 in tRNA + S-adenosyl-L-homocysteine + H+ in the CCO-CYTOSOL. no name ENZRXN-19312, encoded by trm10.
- oxygen + N1,N12-diacetylspermine + H2O → N1-acetylspermidine + hydrogen peroxide + 3-acetamidopropanal in the CCO-CYTOSOL. no name ENZRXN-16794, encoded by aof2.
- N1-acetylspermidine + oxygen + H2O → hydrogen peroxide + N-acetylputrescine + 3-aminopropanal in the CCO-CYTOSOL. polyamine oxidase, encoded by PCH_Pc12g08750.
- N-acetylputrescine + oxygen → 3-aminopropanal + hydrogen peroxide + 4-aminobutanal in the CCO-CYTOSOL. polyamine oxidase, encoded by PCH_Pc12g08750.
- NAD+ + 3-aminopropanal + H2O → NADH + beta-alanine in the CCO-CYTOSOL. 3-aminopropanal:NAD+ oxidoreductase, encoded by PCH_Pc12g13660.
- ATP + beta-alanine + (R)-pantoate → (R)-pantothenate + phosphate + ADP + H+ in the CCO-CYTOSOL. no name RXN-14175, no gene assigned.
- AMP + GTP ⇌ ADP + GDP in the CCO-CYTOSOL. no name ENZRXN0-7785, encoded by adk1 or N7525_003828.
- H2O + an N-acylphosphatidylethanolamine → an N-acylethanolamine + H+ + a 1,2-diacyl-sn-glycerol 3-phosphate in the CCO-CYTOSOL. no name ENZRXN-18759, encoded by PCH_Pc13g13970.
- C30 botryococcene + 2 S-adenosyl-L-methionine → 2 S-adenosyl-L-homocysteine + 2 H+ + 3,20-dimethyl-1,2,21,22-tetradehydro-2,3,20,21-tetrahydrobotryococcene in the CCO-CYTOSOL. no name RXN-13754, encoded by N7525_007611.
- a 1,2-diacyl-sn-glycerol 3-diphosphate + H2O → phosphate + H+ + a 1,2-diacyl-sn-glycerol 3-phosphate in the CCO-CYTOSOL. no name ENZRXN-17522, encoded by PCH_Pc18g03180 or PCH_Pc20g15370.
- L-threonine + transfer RNA + ATP → AMP + diphosphate + an L-threonyl-[tRNAthr] in the CCO-MIT-LUM. L-threonine:tRNA(Thr) ligase (AMP-forming), encoded by N7525_006243.
- carbonic acid ⇌ H+ + hydrogencarbonate in the CCO-CYTOSOL. no name RXN-18031, no gene assigned.
- cyanate + 3 H+ + hydrogencarbonate → ammonium + 2 CO2 in the CCO-CYTOSOL. no name ENZRXN-20077, encoded by PCH_Pc21g18920.
- oxygen + torulene → 4-ketotorulene + H2O in the CCO-CYTOSOL. no name ENZRXN-13028, encoded by N7525_001666 or PCH_Pc16g00720 or PCH_Pc20g09680.
- an N-acetyl-beta-D-hexosaminide + H2O → an N-acetyl-beta-D-hexosamine + an alcohol in the CCO-CYTOSOL. no name ENZRXN66-2025, encoded by N7525_009430.
- oxygen + D-galactopyranose → hydrogen peroxide + D-galacto-hexodialdose in the CCO-CYTOSOL. no name ENZRXN-17400, encoded by PCH_Pc21g18600.
- 2 hydrogen peroxide → 2 H2O + oxygen in the CCO-EXTRACELLULAR. hydrogen-peroxide:hydrogen-peroxide oxidoreductase, encoded by PCH_Pc13g06280 or N7525_003534 or catA.
- monacolin J acid + 2-dimethylbutanoyl-S-methyl-mercaptopropanoate ⇌ methyl-mercaptopropanoate + simvastatin acid in the CCO-CYTOSOL. no name ENZRXN-22986, encoded by N7525_010014.
- a demethylated ubiquinol + S-adenosyl-L-methionine → S-adenosyl-L-homocysteine + H+ + an ubiquinol in the CCO-CYTOSOL. no name RXN-11758, encoded by PCH_Pc22g12370.
- a reduced electron-transfer flavoprotein + a ubiquinone ⇌ H+ + an ubiquinol + an oxidized electron-transfer flavoprotein in the CCO-CYTOSOL. no name ENZRXN66-963, encoded by PCH_Pc13g10690.
- an oxidized electron-transfer flavoprotein + 2 H+ + glutaryl-CoA ⇌ CO2 + a reduced electron-transfer flavoprotein + crotonyl-CoA in the CCO-CYTOSOL. no name ENZRXN-5541, encoded by PCH_Pc20g07920.
- methylglyoxal + H2O + oxygen → pyruvate + H+ + hydrogen peroxide in the CCO-CYTOSOL. no name RXN-17510, no gene assigned.
- an ubiquinol + an oxidized c-type cytochrome ⇌ a reduced c-type cytochrome + a ubiquinone + 2 H+ in the CCO-MIT-IMEM. no name ENZRXN-8985, encoded by PCH_Pc49g00060.
- H+ + ATP + 5'-phospho-ribonucleotide-[tRNAHis] → 5'-(5'-diphosphoadenosine)-ribonucleotide-[tRNAHis] + diphosphate in the CCO-CYTOSOL. no name ENZRXN-19337, encoded by PCH_Pc16g14050.
- 5'-(5'-diphosphoadenosine)-ribonucleotide-[tRNAHis] + GTP → 5'-triphospho-guanosine-ribonucleotide-[tRNAHis] + H+ + AMP in the CCO-CYTOSOL. no name ENZRXN-19336, encoded by PCH_Pc16g14050.
- an inulin + H2O → a fructooligosaccharide + D-fructofuranose in the CCO-CYTOSOL. no name _3.2.1.7-RXN, encoded by PCH_Pc13g01930 or PCH_Pc21g00630 or PCH_Pc21g14720.
- a cytosine2278 in 25S rRNA + S-adenosyl-L-methionine → S-adenosyl-L-homocysteine + H+ + a 5-methylcytosine2278 in 25S rRNA in the CCO-CYTOSOL. no name ENZRXN3O-11522, encoded by N7525_006200.
- (2E,6E)-farnesyl diphosphate + isopentenyl diphosphate ⇌ a di-trans, poly-cis-polyisoprenyl diphosphate + diphosphate in the CCO-CYTOSOL. no name RXN-11963, encoded by N7525_005644.
- ATP + transfer RNA + L-glutamate → an L-glutamyl-[tRNAGlu] + diphosphate + AMP in the CCO-MIT-LUM. L-glutamate:tRNA(Glu) ligase (AMP-forming), encoded by N7525_006693.
- S-adenosyl-L-methionine + a uracil2843 in 25S rRNA → S-adenosyl-L-homocysteine + H+ + an N3-methyluracil2843 in 25S rRNA in the CCO-CYTOSOL. no name ENZRXN3O-11523, encoded by N7525_002933.
- an oxidized electron-transfer flavoprotein + a very-long-chain 2,3,4-saturated fatty acyl CoA + H+ ⇌ a very-long-chain trans-2,3-dehydroacyl-CoA + a reduced electron-transfer flavoprotein in the CCO-IN. no name ENZRXN-20456, encoded by N7525_006478.
- ATP + transfer RNA + L-threonine → an L-threonyl-[tRNAthr] + AMP + diphosphate in the CCO-CYTOSOL. L-threonine:tRNA(Thr) ligase (AMP-forming), encoded by PCH_Pc22g03830.
- 2 chitin + H2O → chitobiose in the CCO-EXTRACELLULAR. chitinase, encoded by PCH_Pc13g00130 or N7525_003227 or PCH_Pc22g01100.
- H2O + chitobiose → 2 N-acetyl-D-glucosamine in the CCO-EXTRACELLULAR. chitobiose N-acetylglucosaminohydrolase, encoded by N7525_009430.
- H2O + fructose 1,6-bisphosphate → phosphate + beta-D-fructofuranose 6-phosphate in the CCO-CYTOSOL. no name ENZRXN0-7743, encoded by fbp1.
- H2O + an oligopeptide → a dipeptide + a peptide in the CCO-CYTOSOL. no name _3.4.14.4-RXN, encoded by PCH_Pc22g16760.
- a dipeptide + H2O → 2 a standard alpha amino acid in the CCO-CYTOSOL. no name ENZRXN66-2164, encoded by PCH_Pc06g00090.
- stearoyl-CoA + D-erythro-sphinganine → coenzyme A + cerebrin 2 (comp. A) in the CCO-CYTOSOL. ceramide synthase, encoded by N7525_004679.
- a peptide with a penultimate glycine + H2O → a peptide with a C-terminal glycine + an amino acid in the CCO-CYTOSOL. no name GLY-X-CARBOXYPEPTIDASE-RXN, encoded by PCH_Pc20g02630.
- a RAD21 cohesin subunit + H2O → a peptide in the CCO-CYTOSOL. no name ENZRXN-18175, encoded by PCH_Pc12g05830.